NAD biosynthesis in Longicatena caecimuris 3BBH23

Genome GCF_018406465.1 (Erysipelotrichia); 4 of 9 orthologous groups present.

- PncB, Nicotinate phosphoribosyltransferase (COG1488; EC 6.3.4.21): KJS44_RS08675 (WP_008687882.1, 496 aa)
  5-phospho-alpha-D-ribose 1-diphosphate + nicotinate + ATP + H2O = nicotinate beta-D-ribonucleotide + ADP + phosphate + diphosphate
- NadD, Nicotinate mononucleotide adenylyltransferase (COG1057; EC 2.7.7.18): KJS44_RS08025 (WP_008688223.1, 341 aa)
  nicotinate beta-D-ribonucleotide + ATP + H(+) = deamido-NAD(+) + diphosphate
- NadE, NAD+ synthase (COG0171; EC 6.3.1.5): KJS44_RS04680 (WP_008689250.1, 550 aa)
  deamido-NAD(+) + NH4(+) + ATP = AMP + diphosphate + NAD(+) + H(+)
- PncC, Nicotinamide mononucleotide deamidase (COG1546; EC 3.5.1.42): KJS44_RS07960 (WP_008688241.1, 158 aa)
  beta-nicotinamide D-ribonucleotide + H2O = nicotinate beta-D-ribonucleotide + NH4(+)
Not found in this genome: NadB (COG0029), NadA (COG0379), NadC (COG0157), NadR (COG1056), NadR3 (COG3172)
